A KEGG organism pathway
Organism: Bucephala clangula (common goldeneye) (Eukaryotes > Animals > Birds > Anseriformes)
The steps and any description are KEGG's general ones. This genome's genes are matched to them by orthology.
Only part of this genome's gene assignments is listed here.

## Interactions and regulation (reference wiring, genes placed by orthology)
Key: -> activation, -| inhibition, => induced expression, =| repressed expression, --- binding, -+- dissociation, ..> indirect effect, -/- lost interaction, ... state change.
MIOS group (MIOS, SEH1L, WDR59, SEC13) -| DEPDC5/NPRL3
DEPDC5/NPRL3 -| LOC308448893
LOC308448893 --- RRAGD/RRAGC
SLC38A9 -> LAMTOR1 group (LAMTOR1, LAMTOR2, LAMTOR3, LOC308454084)
LAMTOR1 group -> the complex of LOC308448893 + RRAGD/RRAGC
the complex of LOC308448893 + RRAGD/RRAGC -> MTOR
MTOR --- MLST8; TELO2; TTI1
MTOR -> GRB10; LPIN2/LPIN3/LPIN1; RPS6KB2/RPS6KB1 (phosphorylation)
MTOR -| ULK1/ULK2; EIF4EBP1 (phosphorylation)
TELO2 --- TTI1
RPS6KB2/RPS6KB1 -> RPS6 (phosphorylation)
ATP6V1B1 group (ATP6V1B1, ATP6V1B2, ATP6V1C1, ATP6V1C2, ATP6V1D, ATP6V1E1, ATP6V1G3, ATP6V1G1, ATP6V1H) -> LAMTOR1 group
FNIP1/FNIP2 -> the complex of LOC308448893 + RRAGD/RRAGC
RNF152 -| LOC308448893 (ubiquitination)
WNT1 group (WNT1, WNT2, WNT2B, WNT4, WNT5B, WNT5A, WNT10A, WNT11, WNT16, LOC308443846, LOC308448737) -> FZD1 group (FZD1, FZD7, FZD2, FZD3, FZD4, FZD8, FZD5, FZD6, FZD10, FZD9)
FZD1 group -> DVL3/DVL1
DVL3/DVL1 -| GSK3B
GSK3B -> the complex of TSC1/TSC2 + TBC1D7 (phosphorylation)
the complex of TSC1/TSC2 + TBC1D7 -| RHEB
RHEB -> MTOR
TNFRSF1A -> IKBKB
IKBKB -| the complex of TSC1/TSC2 + TBC1D7 (phosphorylation)
DEPTOR/LOC308450085 -| MTOR
PTEN -| Phosphatidylinositol-3,4,5-trisphosphate (phosphorylation)
Phosphatidylinositol-3,4,5-trisphosphate -> PDPK1
PDPK1 -> AKT1/AKT3 (phosphorylation)
AKT1/AKT3 -> CHUK
AKT1/AKT3 -| the complex of TSC1/TSC2 + TBC1D7 (phosphorylation)
CHUK -> MTOR (phosphorylation)
MTOR --- RICTOR
MTOR -> PRKCA/PRKCB; SGK1 (phosphorylation)
RICTOR --- PRR5/PRR5L
IGF1/INS -> IGF1R
IGF1R -> GRB2; IRS1
GRB2 -> SOS1/SOS2
SOS1/SOS2 -> NRAS
NRAS -> RAF1
RAF1 -> MAP2K2 (phosphorylation)
MAP2K2 -> MAPK1 (phosphorylation)
MAPK1 -> RPS6KA2 group (RPS6KA2, RPS6KA6, RPS6KA3, RPS6KA1) (phosphorylation)
MAPK1 -| the complex of TSC1/TSC2 + TBC1D7 (phosphorylation)
RPS6KA2 group -| the complex of TSC1/TSC2 + TBC1D7 (phosphorylation)
IRS1 -> PIK3CB group (PIK3CB, PIK3CA, PIK3CD, PIK3R2, PIK3R1, LOC308446889) (phosphorylation)
PIK3CB group -> Phosphatidylinositol-3,4,5-trisphosphate
PIK3CB group -> MTOR (phosphorylation)
GRB10 -| IGF1R
RPS6KB2/RPS6KB1 -| IRS1 (phosphorylation)

## Genes
WNT2 (308442005): wingless-type MMTV integration site family, member 2 [K00182]
WNT2B (308452655): wingless-type MMTV integration site family, member 2 [K00182]
LOC308443846 (308443846): wingless-type MMTV integration site family, member 4 [K00408]
WNT4 (308451971): wingless-type MMTV integration site family, member 4 [K00408]
WNT5B (308442125): wingless-type MMTV integration site family, member 5 [K00444]
WNT5A (308447855): wingless-type MMTV integration site family, member 5 [K00444]
PIK3CB (308447409): phosphatidylinositol-4,5-bisphosphate 3-kinase catalytic subunit alpha/beta/delta [K00922; EC 2.7.1.153]
PIK3CA (308447446): phosphatidylinositol-4,5-bisphosphate 3-kinase catalytic subunit alpha/beta/delta [K00922; EC 2.7.1.153]
PIK3CD (308452034): phosphatidylinositol-4,5-bisphosphate 3-kinase catalytic subunit alpha/beta/delta [K00922; EC 2.7.1.153]
PTEN (308446310): phosphatidylinositol-3,4,5-trisphosphate 3-phosphatase and dual-specificity protein phosphatase PTEN [K01110; EC 3.1.3.16, 3.1.3.48, 3.1.3.67]
WNT10A (308445593): wingless-type MMTV integration site family, member 10 [K01357]
WNT11 (308442123): wingless-type MMTV integration site family, member 11 [K01384]
LOC308448737 (308448737): wingless-type MMTV integration site family, member 11 [K01384]
WNT16 (308442417): wingless-type MMTV integration site family, member 16 [K01558]
ATP6V1H (308441300): V-type H+-transporting ATPase subunit H [K02144]
ATP6V1B1 (308442758): V-type H+-transporting ATPase subunit B [K02147]
ATP6V1B2 (308453756): V-type H+-transporting ATPase subunit B [K02147]
ATP6V1C1 (308440795): V-type H+-transporting ATPase subunit C [K02148]
ATP6V1C2 (308456764): V-type H+-transporting ATPase subunit C [K02148]
ATP6V1D (308444861): V-type H+-transporting ATPase subunit D [K02149]
ATP6V1E1 (308442028): V-type H+-transporting ATPase subunit E [K02150]
ATP6V1G3 (308446635): V-type H+-transporting ATPase subunit G [K02152]
ATP6V1G1 (308451188): V-type H+-transporting ATPase subunit G [K02152]
FZD2 (308453001): frizzled 2 [K02235]
FZD3 (308455278): frizzled 3 [K02329]
DVL3 (308447195): segment polarity protein dishevelled [K02353]
DVL1 (308452061): segment polarity protein dishevelled [K02353]
FZD4 (308456974): frizzled 4 [K02354]
FZD8 (308443449): frizzled 5/8 [K02375]
FZD5 (308445506): frizzled 5/8 [K02375]
FZD6 (308441474): frizzled 6 [K02376]
FZD1 (308443582): frizzled 1/7 [K02432]
FZD7 (308445323): frizzled 1/7 [K02432]
LOC308446889 (308446889): phosphoinositide-3-kinase regulatory subunit alpha/beta/delta [K02649]
PIK3R2 (308453398): phosphoinositide-3-kinase regulatory subunit alpha/beta/delta [K02649]
PIK3R1 (308454916): phosphoinositide-3-kinase regulatory subunit alpha/beta/delta [K02649]
PRKCA (308450791): classical protein kinase C alpha type [K02677; EC 2.7.11.13]
FZD10 (308450484): frizzled 9/10 [K02842]
FZD9 (308451583): frizzled 9/10 [K02842]
RPS6 (308455265): small subunit ribosomal protein S6e [K02991]
GSK3B (308448259): glycogen synthase kinase 3 beta [K03083; EC 2.7.11.26]
SOS1 (308440575): son of sevenless [K03099]
SOS2 (308444961): son of sevenless [K03099]
TNFRSF1A (308442946): tumor necrosis factor receptor superfamily member 1A [K03158]
WNT1 (308453890): wingless-type MMTV integration site family, member 1 [K03209]
GRB2 (308450923): growth factor receptor-bound protein 2 [K04364]
RAF1 (308447770): RAF proto-oncogene serine/threonine-protein kinase [K04366; EC 2.7.11.1]
MAP2K2 (308453367): mitogen-activated protein kinase kinase 2 [K04369; EC 2.7.12.2]
LAMTOR3 (308442894): ragulator complex protein LAMTOR3 [K04370]
MAPK1 (308450665): mitogen-activated protein kinase 1/3 [K04371; EC 2.7.11.24]
RPS6KA2 (308440632): ribosomal protein S6 kinase alpha-1/2/3/6 [K04373; EC 2.7.11.1]
RPS6KA6 (308448967): ribosomal protein S6 kinase alpha-1/2/3/6 [K04373; EC 2.7.11.1]
RPS6KA3 (308450212): ribosomal protein S6 kinase alpha-1/2/3/6 [K04373; EC 2.7.11.1]
RPS6KA1 (308452450): ribosomal protein S6 kinase alpha-1/2/3/6 [K04373; EC 2.7.11.1]
AKT1 (308444513): RAC serine/threonine-protein kinase [K04456; EC 2.7.11.1]
AKT3 (308456898): RAC serine/threonine-protein kinase [K04456; EC 2.7.11.1]
CHUK (308446342): inhibitor of nuclear factor kappa-B kinase subunit alpha [K04467; EC 2.7.11.10]
INS (308444561): insulin [K04526]
RPS6KB2 (308444568): ribosomal protein S6 kinase beta [K04688; EC 2.7.11.1]
RPS6KB1 (308451735): ribosomal protein S6 kinase beta [K04688; EC 2.7.11.1]
IGF1R (308448146): insulin-like growth factor 1 receptor [K05087; EC 2.7.10.1]
IGF1 (308442049): insulin-like growth factor 1 [K05459]
PDPK1 (308449711): 3-phosphoinositide dependent protein kinase-1 [K06276; EC 2.7.11.1]
MTOR (308451845): serine/threonine-protein kinase mTOR [K07203; EC 2.7.11.1]
EIF4EBP1 (308453711): eukaryotic translation initiation factor 4E binding protein 1 [K07205]
TSC1 (308451348): tuberous sclerosis 1 [K07206]
TSC2 (308449853): tuberous sclerosis 2 [K07207]
RHEB (308443663): Ras homolog enriched in brain [K07208]
IKBKB (308453702): inhibitor of nuclear factor kappa-B kinase subunit beta [K07209; EC 2.7.11.10]
STK11 (308453263): serine/threonine-protein kinase 11 [K07298; EC 2.7.11.1]
NRAS (308452780): GTPase NRas [K07828]
MLST8 (308449573): target of rapamycin complex subunit LST8 [K08266]
RICTOR (308455532): rapamycin-insensitive companion of mTOR [K08267]
ULK2 (308451639): serine/threonine-protein kinase ULK2 [K08269; EC 2.7.11.1]
STRADA (308453153): STE20-related kinase adapter protein alpha [K08271]
CAB39 (308447232): calcium binding protein 39 [K08272]
CAB39L (308447857): calcium binding protein 39 [K08272]
TELO2 (308449900): telomere length regulation protein [K11137]
SGK1 (308456821): serum/glucocorticoid-regulated kinase 1 [K13302; EC 2.7.11.1]
SEC13 (308447805): protein transport protein SEC13 [K14004]
SEH1L (308441025): nucleoporin SEH1 [K14299]
SLC38A9 (308455179): solute carrier family 38 (sodium-coupled neutral amino acid transporter), member 9 [K14995]
RNF152 (308441003): E3 ubiquitin-protein ligase RNF152 [K15705; EC 2.3.2.27]
LPIN2 (308441415): phosphatidate phosphatase LPIN [K15728; EC 3.1.3.4]
LPIN3 (308450222): phosphatidate phosphatase LPIN [K15728; EC 3.1.3.4]
LPIN1 (308455474): phosphatidate phosphatase LPIN [K15728; EC 3.1.3.4]
IRS1 (308447173): insulin receptor substrate 1 [K16172]
LOC308448893 (308448893): Ras-related GTP-binding protein A/B [K16185]
RRAGD (308440594): Ras-related GTP-binding protein C/D [K16186]
RRAGC (308452454): Ras-related GTP-binding protein C/D [K16186]
STRADB (308445492): STE20-related kinase adapter protein beta [K17532]
PRKCB (308449871): classical protein kinase C beta type [K19662; EC 2.7.11.13]
GRB10 (308441385): growth factor receptor-bound protein 10 [K20064]
TBC1D7 (308443976): TBC1 domain family member 7 [K20396]
LAMTOR1 (308445530): ragulator complex protein LAMTOR1 [K20397]
LOC308454084 (308454084): ragulator complex protein LAMTOR2 [K20398]
LAMTOR2 (308454220): ragulator complex protein LAMTOR2 [K20398]
FNIP1 (308449369): folliculin-interacting protein 1 [K20400]
FNIP2 (308443273): folliculin-interacting protein 2 [K20401]
DEPTOR (308441027): DEP domain-containing mTOR-interacting protein [K20402]
LOC308450085 (308450085): DEP domain-containing mTOR-interacting protein [K20402]
TTI1 (308450305): TELO2-interacting protein 1 [K20403]
DEPDC5 (308450679): SEA/GATOR complex protein SEA1/DEPDC5 [K20404]
NPRL3 (308449716): nitrogen permease regulator 3 [K20406]
MIOS (308443441): SEA/GATOR complex protein SEA4/MIOS [K20407]
WDR59 (308448597): SEA/GATOR complex protein SEA3/WDR59 [K20409]
PRR5 (308442281): proline-rich protein 5 [K20411]
PRR5L (308444484): proline-rich protein 5 [K20411]
ULK1 (308450697): serine/threonine-protein kinase ULK1 [K21357; EC 2.7.11.1]
CASTOR2 (308451763): cytosolic arginine sensor for mTORC1 subunit 2 [K23081]

The pathway described above: mTOR signaling pathway - Bucephala clangula (common goldeneye)
KEGG pathway bcla04150
Class: Environmental Information Processing > Signal transduction
